Terpenoid backbone biosynthesis - Temperatibacter marinus
KEGG pathway tmk00900
Organism: Temperatibacter marinus (Prokaryotes > Bacteria > Alphaproteobacteria > Temperatibacter)
The steps and any description are KEGG's general ones. This genome's genes are matched to them by orthology.
Class: Metabolism > Metabolism of terpenoids and polyketides

Terpenoids, also known as isoprenoids, are a large class of natural products consisting of isoprene (C5) units. There are two biosynthetic pathways, the mevalonate pathway and the non-mevalonate pathway or the MEP/DOXP pathway, for the terpenoid building blocks: isopentenyl diphosphate (IPP) and dimethylallyl diphosphate (DMAPP). The action of prenyltransferases then generates higher-order building blocks: geranyl diphosphate (GPP), farsenyl diphosphate (FPP), and geranylgeranyl diphosphate (GGPP), which are the precursors of monoterpenoids (C10), sesquiterpenoids (C15), and diterpenoids (C20), respectively. Condensation of these building blocks gives rise to the precursors of sterols (C30) and carotenoids (C40). The MEP/DOXP pathway is absent in higher animals and fungi, but in green plants the MEP/DOXP and mevalonate pathways co-exist in separate cellular compartments. The MEP/DOXP pathway, operating in the plastids, is responsible for the formation of essential oil monoterpenes and linalyl acetate, some sesquiterpenes, diterpenes, and carotenoids and phytol. The mevalonate pathway, operating in the cytosol, gives rise to triterpenes, sterols, and most sesquiterpenes.

C5 isoprenoid biosynthesis, non-mevalonate pathway (module M00096, partly present):
(1) D-Glyceraldehyde 3-phosphate + Pyruvate <=> 1-Deoxy-D-xylulose 5-phosphate. Pyruvate + D-Glyceraldehyde 3-phosphate <=> 1-Deoxy-D-xylulose 5-phosphate + CO2 (R05636, EC 2.2.1.7). Catalysed by 1-deoxy-D-xylulose-5-phosphate synthase: dxs (QGN29_10290).
(2) 1-Deoxy-D-xylulose 5-phosphate => 2-C-Methyl-D-erythritol 4-phosphate. 2-C-Methyl-D-erythritol 4-phosphate + NADP+ <=> 1-Deoxy-D-xylulose 5-phosphate + NADPH + H+ (R05688, EC 1.1.1.267). Catalysed by 1-deoxy-D-xylulose-5-phosphate reductoisomerase: QGN29_12560.
(3) 2-C-Methyl-D-erythritol 4-phosphate => 4-(Cytidine 5'-diphospho)-2-C-methyl-D-erythritol. 2-C-Methyl-D-erythritol 4-phosphate + CTP <=> 4-(Cytidine 5'-diphospho)-2-C-methyl-D-erythritol + Diphosphate (R05633, EC 2.7.7.60). Catalysed by 2-C-methyl-D-erythritol 4-phosphate cytidylyltransferase / 2-C-methyl-D-erythritol 2,4-cyclodiphosphate synthase: QGN29_12280.
(4) 4-(Cytidine 5'-diphospho)-2-C-methyl-D-erythritol => 2-Phospho-4-(cytidine 5'-diphospho)-2-C-methyl-D-erythritol. 4-(Cytidine 5'-diphospho)-2-C-methyl-D-erythritol + ATP <=> 2-Phospho-4-(cytidine 5'-diphospho)-2-C-methyl-D-erythritol + ADP (R05634, EC 2.7.1.148). Catalysed by 4-diphosphocytidyl-2-C-methyl-D-erythritol kinase: QGN29_10660.
(5) 2-Phospho-4-(cytidine 5'-diphospho)-2-C-methyl-D-erythritol => 2-C-Methyl-D-erythritol 2,4-cyclodiphosphate. 2-Phospho-4-(cytidine 5'-diphospho)-2-C-methyl-D-erythritol <=> 2-C-Methyl-D-erythritol 2,4-cyclodiphosphate + CMP (R05637, EC 4.6.1.12). Catalysed by 2-C-methyl-D-erythritol 4-phosphate cytidylyltransferase / 2-C-methyl-D-erythritol 2,4-cyclodiphosphate synthase: QGN29_12280.
(6) 2-C-Methyl-D-erythritol 2,4-cyclodiphosphate => 1-Hydroxy-2-methyl-2-butenyl 4-diphosphate. 2-C-Methyl-D-erythritol 2,4-cyclodiphosphate + 2 Reduced ferredoxin <=> 1-Hydroxy-2-methyl-2-butenyl 4-diphosphate + H2O + 2 Oxidized ferredoxin (R08689, EC 1.17.7.1). Catalysed by (E)-4-hydroxy-3-methylbut-2-enyl-diphosphate synthase: ispG (QGN29_07355). Alternatively: 1-Hydroxy-2-methyl-2-butenyl 4-diphosphate + H2O + Oxidized flavodoxin <=> 2-C-Methyl-D-erythritol 2,4-cyclodiphosphate + Reduced flavodoxin (R10859, EC 1.17.7.3). Catalysed by (E)-4-hydroxy-3-methylbut-2-enyl-diphosphate synthase: ispG.
(7) 1-Hydroxy-2-methyl-2-butenyl 4-diphosphate => Isopentenyl diphosphate. 1-Hydroxy-2-methyl-2-butenyl 4-diphosphate + 2 Reduced ferredoxin + 2 H+ <=> Isopentenyl diphosphate + 2 Oxidized ferredoxin + H2O (R05884, EC 1.17.7.4). Catalysed by 4-hydroxy-3-methylbut-2-en-1-yl diphosphate reductase: ispH (QGN29_14045).
(8) Isopentenyl diphosphate <=> Dimethylallyl diphosphate. Reaction R01123. No gene is listed for this step.

C10-C20 isoprenoid biosynthesis, bacteria (module M00364, partly present):
(1) Dimethylallyl diphosphate + Isopentenyl diphosphate => Geranyl diphosphate. Dimethylallyl diphosphate + Isopentenyl diphosphate <=> Diphosphate + Geranyl diphosphate (R01658, EC 2.5.1.1). Catalysed by farnesyl diphosphate synthase: QGN29_10285.
(2) Geranyl diphosphate + Isopentenyl diphosphate => trans,trans-Farnesyl diphosphate. Geranyl diphosphate + Isopentenyl diphosphate <=> Diphosphate + trans,trans-Farnesyl diphosphate (R02003, EC 2.5.1.10). Catalysed by farnesyl diphosphate synthase: QGN29_10285.
(3) trans,trans-Farnesyl diphosphate + Isopentenyl diphosphate => Geranylgeranyl diphosphate. Reaction R02061. No gene is listed for this step.

Further reactions:
Acetyl-CoA <=> Acetoacetyl-CoA. 2 Acetyl-CoA <=> CoA + Acetoacetyl-CoA (R00238, EC 2.3.1.16, 2.3.1.9). Catalysed by acetyl-CoA C-acetyltransferase: QGN29_06105, QGN29_12185, QGN29_09125.
trans-Anhydromevalonate 5-phosphate => Isopentenyl phosphate. trans-Anhydromevalonate 5-phosphate <=> Isopentenyl phosphate + CO2 (R12895, EC 4.1.1.126). Catalysed by flavin prenyltransferase: QGN29_00050.
1-Hydroxy-2-methyl-2-butenyl 4-diphosphate => Dimethylallyl diphosphate. Dimethylallyl diphosphate + 2 Oxidized ferredoxin + H2O <=> 1-Hydroxy-2-methyl-2-butenyl 4-diphosphate + 2 Reduced ferredoxin + 2 H+ (R08210, EC 1.17.7.4). Catalysed by 4-hydroxy-3-methylbut-2-en-1-yl diphosphate reductase: ispH.
trans,trans-Farnesyl diphosphate => di-trans,poly-cis-Undecaprenyl diphosphate. trans,trans-Farnesyl diphosphate + 8 Isopentenyl diphosphate <=> di-trans,poly-cis-Undecaprenyl diphosphate + 8 Diphosphate (R06447, EC 2.5.1.31). Catalysed by undecaprenyl diphosphate synthase: QGN29_12570.
trans,trans-Farnesyl diphosphate => all-trans-Octaprenyl diphosphate. trans,trans-Farnesyl diphosphate + 5 Isopentenyl diphosphate <=> all-trans-Octaprenyl diphosphate + 5 Diphosphate (R09248, EC 2.5.1.90). Catalysed by octaprenyl-diphosphate synthase: QGN29_02625.

Compounds on the reference map, across all species:
Pyruvate; Acetyl-CoA; D-Glyceraldehyde 3-phosphate; Isopentenyl diphosphate; Dimethylallyl diphosphate; Acetoacetyl-CoA; Geranyl diphosphate; Geranylgeranyl diphosphate; (S)-3-Hydroxy-3-methylglutaryl-CoA; (R)-Mevalonate; trans,trans-Farnesyl diphosphate; (R)-5-Phosphomevalonate; (2E,6E)-Farnesol; (R)-5-Diphosphomevalonate; all-trans-Hexaprenyl diphosphate; cis-1,4-Polyisoprene; 2-trans,6-trans-Farnesal; all-trans-Nonaprenyl diphosphate; all-trans-Octaprenyl diphosphate; all-trans-Heptaprenyl diphosphate; Protein C-terminal S-farnesyl-L-cysteine; di-trans,poly-cis-Undecaprenyl diphosphate; Protein C-terminal S-farnesyl-L-cysteine methyl ester; Phytyl diphosphate; ditrans,polycis-Polyprenyl diphosphate; Polyprenol; 2-C-Methyl-D-erythritol 4-phosphate; 4-(Cytidine 5'-diphospho)-2-C-methyl-D-erythritol; 2-Phospho-4-(cytidine 5'-diphospho)-2-C-methyl-D-erythritol; 1-Deoxy-D-xylulose 5-phosphate; 2-C-Methyl-D-erythritol 2,4-cyclodiphosphate; 1-Hydroxy-2-methyl-2-butenyl 4-diphosphate; Isoprene; 2-cis,6-trans-Farnesyl diphosphate; all-trans-Decaprenyl diphosphate; trans,octacis-Decaprenyl diphosphate; Farnesylcysteine; 2-cis,6-cis-Farnesyl diphosphate; tritrans,heptacis-Undecaprenyl diphosphate; trans,polycis-Polyprenyl diphosphate; S-Farnesyl protein; trans,trans-Farnesyl phosphate; Isopentenyl phosphate; (R)-Mevalonate 3-phosphate; (R)-Mevalonate 3,5-bisphosphate; trans-Anhydromevalonate 5-phosphate

Related pathways:
Glycolysis / Gluconeogenesis; Ubiquinone and other terpenoid-quinone biosynthesis; Cysteine and methionine metabolism; Carotenoid biosynthesis
